A KEGG organism pathway
Organism: Acinonyx jubatus (cheetah) (Eukaryotes > Animals > Mammals > Carnivora)
Projected from a reference pathway through KEGG orthologs, so not all of it need apply to this organism.

Interactions and regulation (reference wiring, genes placed by orthology):
  CD40LG activates CD40.

Genes:
  TNF (106983958): tumor necrosis factor superfamily, member 2 [K03156]
  CD40 (106968979): tumor necrosis factor receptor superfamily member 5 [K03160]
  CD40LG (106985488): CD40 ligand [K03161]
  IL3 (113604567): interleukin-3 [K04736]
  IL5 (106970700): interleukin-5 [K05428]
  IL4 (106970698): interleukin-4 [K05430]
  IL9 (106989142): interleukin-9 [K05432]
  IL13 (106970699): interleukin-13 isoform X1 [K05435]
  IL10 (106981772): interleukin-10 [K05443]
  106976069: HLA class II histocompatibility antigen, DP alpha 1 chain [K06752]
  106976089: HLA class II histocompatibility antigen, DP beta 1 chain [K06752]
  106976119: HLA class II histocompatibility antigen, DO alpha chain [K06752]
  106976121: HLA class II histocompatibility antigen, DM alpha chain [K06752]
  106976122: HLA class II histocompatibility antigen, DM beta chain isoform X1 [K06752]
  106976130: HLA class II histocompatibility antigen, DO beta chain-like isoform X3 [K06752]
  106976131: DLA class II histocompatibility antigen, DR-1 beta chain [K06752]
  106988373: DLA class II histocompatibility antigen, DR-1 beta chain [K06752]
  106988545: DLA class II histocompatibility antigen, DR-1 beta chain [K06752]
  106989224: HLA class II histocompatibility antigen, DR alpha chain [K06752]
  113598914: HLA class II histocompatibility antigen, DR alpha chain-like [K06752]
  113598915: HLA class II histocompatibility antigen, DR alpha chain-like [K06752]
  FCER1G (106978536): high affinity immunoglobulin epsilon receptor subunit gamma [K07983]
  FCER1A (106987156): high affinity immunoglobulin epsilon receptor subunit alpha [K08089]
  106977875: membrane-spanning 4-domains subfamily A member 3-like [K08090]
  106977917: high affinity immunoglobulin epsilon receptor subunit beta [K08090]

The pathway described above: Asthma - Acinonyx jubatus (cheetah)
KEGG pathway aju05310
Class: Human Diseases > Immune disease
